# Nitrotoluene degradation - Limnochorda pilosa
KEGG pathway lpil00633
Organism: Limnochorda pilosa (Prokaryotes > Bacteria > other Bacillota > Limnochorda)
Derived from the reference map by orthology, which does not show that the pathway is active here.
Class: Metabolism > Xenobiotics biodegradation and metabolism

Reactions
  2,4-Diamino-6-nitrotoluene <=> 2,4-Diamino-6-hydroxylaminotoluene (R08034, EC 1.12.99.6, 1.2.7.1). Catalysed by pyruvate ferredoxin oxidoreductase alpha subunit: LIP_0017; pyruvate ferredoxin oxidoreductase gamma subunit: LIP_0016; hydrogenase large subunit: LIP_0649; hydrogenase small subunit: LIP_0650.
